Organism: Oryza brachyantha
Source: MapMan bin assignment (PLAZA 5.0)

Type-I-residues E3 ligase (1):
LOC102715978

Type-II-residues E3 ligase (3):
LOC102714704 OB12G25380 OB12G25440

MapMan bin: Protein homeostasis > ubiquitin-proteasome system > N-degron pathways > Arg/N-degron pathway > Arg/N-recognin activities
Identifier: 19.2.1.2.2
Parent bin: Protein homeostasis > ubiquitin-proteasome system > N-degron pathways > Arg/N-degron pathway
Child terms with annotated genes: Protein homeostasis > ubiquitin-proteasome system > N-degron pathways > Arg/N-degron pathway > Arg/N-recognin activities > type-I-residues E3 ubiquitin ligase (PRT6) (1); Protein homeostasis > ubiquitin-proteasome system > N-degron pathways > Arg/N-degron pathway > Arg/N-recognin activities > type-II-residues E3 ubiquitin ligase (PRT1) (3)
